L-valine biosynthesis in Pueribacillus theae

Class: Amino-acid biosynthesis. Proteins placed by automatic annotation (unreviewed entries).

Sub-pathway: L-valine from pyruvate
Step 1 of 4: acetolactate synthase (EC 2.2.1.6). Genes: DCC39_06485 (A0A2U1K418), DCC39_06490 (A0A2U1K4D0)
  2 pyruvate + H(+) = (2S)-2-acetolactate + CO2 [RHEA:25249]
Step 2 of 4: ketol-acid reductoisomerase (NADP(+)) (EC 1.1.1.86); ketol-acid reductoisomerase [NAD(P)(+)] (EC 1.1.1.383). Genes: ilvC (DCC39_06480, A0A2U1K402)
  (2R)-2,3-dihydroxy-3-methylbutanoate + NADP(+) = (2S)-2-acetolactate + NADPH + H(+) [RHEA:22068]
  (2R,3R)-2,3-dihydroxy-3-methylpentanoate + NADP(+) = (S)-2-ethyl-2-hydroxy-3-oxobutanoate + NADPH + H(+) [RHEA:13493]
Step 3 of 4: dihydroxy-acid dehydratase (EC 4.2.1.9). Genes: ilvD (DCC39_03330, A0A2U1K6N6)
  (2R,3R)-2,3-dihydroxy-3-methylpentanoate = (S)-3-methyl-2-oxopentanoate + H2O [RHEA:27694]
  (2R)-2,3-dihydroxy-3-methylbutanoate = 3-methyl-2-oxobutanoate + H2O [RHEA:24809]
Step 4 of 4: branched-chain-amino-acid transaminase (EC 2.6.1.42). Genes: DCC39_08380 (A0A2U1K3F4)
  L-isoleucine + 2-oxoglutarate = (S)-3-methyl-2-oxopentanoate + L-glutamate [RHEA:24801]
  L-valine + 2-oxoglutarate = 3-methyl-2-oxobutanoate + L-glutamate [RHEA:24813]
  L-leucine + 2-oxoglutarate = 4-methyl-2-oxopentanoate + L-glutamate [RHEA:18321]
